3,4,6-trichlorocatechol degradation

Organism: Pseudomonas fluorescens SBW25
Source: PFLU216595Cyc 22.5 (computationally predicted pathway/genome database)

Reactions in order:
1. 3,4,6-trichlorocatechol + oxygen => 2,3,5-trichloro-cis,cis-muconate + H+ (EC 1.13.11; RXN-9888)
   enzyme: 3,4,6-trichlorocatechol 1,2-dioxygenase, encoded by catA (PFLU_RS25470); evidence: computational, PMID 15189570
2. 2,3,5-trichloro-cis,cis-muconate + H+ => 2-chloro-2-(2,4-dichloro-5-oxofuran-2-yl)acetate (EC 5.5.1; RXN-9889)
   no enzyme is linked to this step in the database
3. 2-chloro-2-(2,4-dichloro-5-oxofuran-2-yl)acetate => 2,5-dichloro-trans-dienelactone + chloride + H+ (RXN-17093; spontaneous)
4. 2,5-dichloro-trans-dienelactone + H2O => 2,5-dichloromaleylacetate + H+ (EC 3.1.1.45; RXN-9890)
   enzyme: dienelactone hydrolase, encoded by PFLU_RS13730, PFLU_RS21015
   enzyme: dienelactone hydrolase family protein, encoded by PFLU_RS09010, PFLU_RS16900
5. 2,5-dichloromaleylacetate + NAD(P)H + H+ => 2,5-dichloro-3-oxohexanedioate + NAD(P)+ (EC 1.3.1.32; RXN-9891)
   enzyme: 2,5-dichloromaleylacetate reductase, encoded by PFLU_RS29420; evidence: computational, PMID 15189570
6. 2,5-dichloro-3-oxohexanedioate => 5-chloromaleylacetate + chloride + H+ (RXN-18363; spontaneous)
7. 5-chloromaleylacetate <=> (2Z,4Z)-2-chloro-3-hydroxyhexa-2,4-dienedioate (RXN-18364; spontaneous)
8. (2Z,4Z)-2-chloro-3-hydroxyhexa-2,4-dienedioate + NAD(P)H + H+ => (2Z)-5-chloro-4-hydroxyhex-2-enedioate + NAD(P)+ (EC 1.3.1.32; RXN-9885)
   enzyme: 5-chloromaleylacetate reductase, encoded by PFLU_RS29420; evidence: computational, PMID 15189570
9. (2Z)-5-chloro-4-hydroxyhex-2-enedioate => 2-maleylacetate + chloride + H+ (RXN-18365; spontaneous)
10. 2-maleylacetate + NAD(P)H + H+ => 3-oxoadipate + NAD(P)+ (EC 1.3.1.32; MALEYLACETATE-REDUCTASE-RXN)
   enzyme: maleylacetate reductase, encoded by PFLU_RS29420; evidence: computational, PMID 15189570

Genes (6): catA, PFLU_RS13730, PFLU_RS09010, PFLU_RS21015, PFLU_RS16900, PFLU_RS29420

Identifier: PWY-6094
Pathway class: Chlorocatechol Degradation
Linked pathways: 3-oxoadipate -> 3-oxoadipate degradation
Evidence: computational
